Unsaturated Fatty Acid biosynthesis in Medicago truncatula

Organism: Medicago truncatula. PlantSEED functional roles with their genes and reactions; genes were assigned by protein similarity to curated Arabidopsis enzymes.

3-hydroxyacyl-[acyl-carrier-protein] dehydratase, FabZ form (EC 4.2.1.59)
  genes: Medtr2g008620.1, Medtr4g094265.1
  R-3-hydroxy-cis-vaccenoyl-ACPs <=> H2O + a cis-vaccen-2-enoyl-[acp]
  (R)-3-Hydroxydecanoyl-[acyl-carrier protein] <=> H2O + Trans-D2-decenoyl-ACPs
  R-3-Hydroxypalmitoyl-ACPs <=> H2O + H+ + (2E)-Hexadecenoyl-[acp]
  D-3-Hydroxydodecanoyl-[acp] <=> H2O + (2E)-Dodecenoyl-[acp]
  3-Hydroxy-octanoyl-ACPs <=> H2O + (2E)-Octenoyl-[acp]
  D-3-Hydroxyhexanoyl-[acp] <=> H2O + (2E)-Hexenoyl-[acp]
  Beta-3-hydroxybutyryl-ACPs <=> H2O + Crotonyl-ACPs
  HMA <=> H2O + (2E)-Tetradecenoyl-[acp]
  R-3-hydroxystearoyl-ACPs <=> H2O + (2E)-Octadecenoyl-[acp]
3-oxoacyl-[acyl-carrier protein] reductase (EC 1.1.1.100)
  genes: Medtr3g085740.1
  NADP + (R)-3-Hydroxydecanoyl-[acyl-carrier protein] <=> NADPH + H+ + 3-oxodecanoyl-acp
  NADP + R-3-hydroxy-cis-vaccenoyl-ACPs <=> NADPH + H+ + 3-oxo-cis-vaccenoyl-ACPs
  NADPH + H+ + Acetoacetyl-ACP <=> NADP + Beta-3-hydroxybutyryl-ACPs
  NADP + D-3-Hydroxydodecanoyl-[acp] <=> NADPH + 3-oxododecanoyl-acp
  NADP + R-3-hydroxystearoyl-ACPs <=> NADPH + H+ + 3-Oxostearoyl-[acp]
  NADP + D-3-Hydroxyhexanoyl-[acp] <=> NADPH + 3-Oxohexanoyl-[acp]
  NADP + 3-Hydroxy-octanoyl-ACPs <=> NADPH + H+ + 3-oxooctanoyl-acp
  NADP + HMA <=> NADPH + 3-oxotetradecanoyl-acp
  NADP + R-3-Hydroxypalmitoyl-ACPs <=> NADPH + H+ + 3-oxohexadecanoyl-acp
Oleoyl-[acyl carrier protein] thioesterase (EC 3.1.2.14)
  genes: Medtr7g056233.1, Medtr3g099020.1, Medtr4g112970.1, Medtr1g109110.1
  H2O + H+ + Oleoyl-ACPs <=> Oleate + ACP
  H2O + Cis-vaccenoyl-ACPs <=> H+ + ACP + (Z)-11-octadecenoic acid
3-oxoacyl-[acyl-carrier-protein] synthase, KASII (EC 2.3.1.179)
  genes: Medtr2g043530.1, Medtr4g124880.1
  2 H+ + Malonyl-CoA + Palmitoyl-ACP <=> CoA + CO2 + 3-Oxostearoyl-[acp]

Class: Fatty acids

MetaCyc pathways covered: palmitoleate biosynthesis II (plants and bacteria); cis-vaccenate biosynthesis